Isopentenyl diphosphate biosynthesis via DXP pathway in Dissulfurirhabdus thermomarina

Class: Isoprenoid biosynthesis. Proteins placed by automatic annotation (unreviewed entries).

Sub-pathway: isopentenyl diphosphate from 1-deoxy-D-xylulose 5-phosphate
Step 1 of 6: 1-deoxy-D-xylulose-5-phosphate reductoisomerase (EC 1.1.1.267). Genes: dxr (G3N55_09765, A0A6N9TPD5)
  2-C-methyl-D-erythritol 4-phosphate + NADP(+) = 1-deoxy-D-xylulose 5-phosphate + NADPH + H(+) [RHEA:13717]
Step 2 of 6: 2-C-methyl-D-erythritol 4-phosphate cytidylyltransferase (EC 2.7.7.60). Genes: ispD (G3N55_10055, A0A6N9TPH6)
  2-C-methyl-D-erythritol 4-phosphate + CTP + H(+) = 4-CDP-2-C-methyl-D-erythritol + diphosphate [RHEA:13429]
Step 3 of 6: 4-(cytidine 5'-diphospho)-2-C-methyl-D-erythritol kinase (EC 2.7.1.148). Genes: ispE (G3N55_04290, A0A6N9TRK0)
  4-CDP-2-C-methyl-D-erythritol + ATP = 4-CDP-2-C-methyl-D-erythritol 2-phosphate + ADP + H(+) [RHEA:18437]
Step 4 of 6: 2-C-methyl-D-erythritol 2,4-cyclodiphosphate synthase (EC 4.6.1.12). Genes: ispF (G3N55_10060, A0A6N9TSX0)
  4-CDP-2-C-methyl-D-erythritol 2-phosphate = 2-C-methyl-D-erythritol 2,4-cyclic diphosphate + CMP [RHEA:23864]
Step 5 of 6: (E)-4-hydroxy-3-methylbut-2-enyl-diphosphate synthase (flavodoxin) (EC 1.17.7.3). Genes: ispG (G3N55_01150, A0A6N9TK45)
  (2E)-4-hydroxy-3-methylbut-2-enyl diphosphate + oxidized [flavodoxin] + H2O + 2 H(+) = 2-C-methyl-D-erythritol 2,4-cyclic diphosphate + reduced [flavodoxin] [RHEA:43604]
